Pinene, camphor and geraniol degradation - Lysinibacillus sphaericus
KEGG pathway lsp00907
Organism: Lysinibacillus sphaericus (Prokaryotes > Bacteria > Bacilli > Lysinibacillus)
Genes are placed on KEGG's reference pathway by orthology. The organism may not use every step.
Class: Metabolism > Metabolism of terpenoids and polyketides

Reactions:
* 3-Hydroxy-3-(4-methylpent-3-en-1-yl)glutaryl-CoA => 7-Methyl-3-oxo-6-octenoyl-CoA. 3-Hydroxy-3-(4-methylpent-3-en-1-yl)glutaryl-CoA <=> 7-Methyl-3-oxo-6-octenoyl-CoA + Acetate (R08090, EC 4.1.3.4). Catalysed by hydroxymethylglutaryl-CoA lyase: Bsph_0901.
* 7-Methyl-3-oxo-6-octenoyl-CoA => 5-Methylhex-4-enoyl-CoA. 7-Methyl-3-oxo-6-octenoyl-CoA + CoA <=> 5-Methylhex-4-enoyl-CoA + Acetyl-CoA (R08091, EC 2.3.1.16). Catalysed by acetyl-CoA acyltransferase: Bsph_0534, Bsph_1954.
* 5-Methyl-3-oxo-4-hexenoyl-CoA => 3-Methylcrotonyl-CoA. 5-Methyl-3-oxo-4-hexenoyl-CoA + CoA <=> 3-Methylcrotonyl-CoA + Acetyl-CoA (R08095, EC 2.3.1.16). Catalysed by acetyl-CoA acyltransferase: Bsph_0534, Bsph_1954.
